Pathway: Biosynthesis of unsaturated fatty acids - Streptomyces laurentii
KEGG pathway slau01040
Organism: Streptomyces laurentii (Prokaryotes > Bacteria > Actinomycetota > Streptomyces)
Projected from a reference pathway through KEGG orthologs, so not all of it need apply to this organism.
Class: Metabolism > Lipid metabolism

Reactions
  Palmitoyl-CoA => Hexadecanoic acid. Palmitoyl-CoA + H2O <=> CoA + Hexadecanoic acid (R01274, EC 3.1.2.20). Catalysed by acyl-CoA thioesterase II: SLA_0710, SLA_2522.
  Octadecanoyl-[acyl-carrier protein] => Oleoyl-[acyl-carrier protein]. Octadecanoyl-[acyl-carrier protein] + 2 Reduced ferredoxin + Oxygen + 2 H+ <=> Oleoyl-[acyl-carrier protein] + 2 Oxidized ferredoxin + 2 H2O (R03370, EC 1.14.19.2). Catalysed by acyl-[acyl-carrier protein] desaturase: SLA_6346.
  Stearoyl-CoA => Oleoyl-CoA. Stearoyl-CoA + 2 Ferrocytochrome b5 + Oxygen + 2 H+ <=> Oleoyl-CoA + 2 Ferricytochrome b5 + 2 H2O (R02222, EC 1.14.19.1). Catalysed by stearoyl-CoA desaturase (Delta-9 desaturase): SLA_2903.
  Links Stearoyl-CoA and Oleoyl-CoA. Stearoyl-CoA + NADPH + H+ + Oxygen <=> Oleoyl-CoA + NADP+ + 2 H2O (R12048, EC 1.14.19.-). Catalysed by NADPH-dependent stearoyl-CoA 9-desaturase: SLA_7038; stearoyl-CoA 9-desaturase NADPH oxidoreductase: SLA_7037.
  Palmitoyl-CoA => Palmitoleoyl-CoA. Palmitoyl-CoA + 2 Ferrocytochrome b5 + Oxygen + 2 H+ <=> Palmitoleoyl-CoA + 2 Ferricytochrome b5 + 2 H2O (R12173, EC 1.14.19.1). Catalysed by stearoyl-CoA desaturase (Delta-9 desaturase): SLA_2903.
